Pathway: Quorum sensing - Phycobium rhodophyticola
KEGG pathway prhd02024
Organism: Phycobium rhodophyticola (Prokaryotes > Bacteria > Alphaproteobacteria > Phycobium)
Projected from a reference pathway through KEGG orthologs, so not all of it need apply to this organism.
Only part of this genome's gene assignments is listed here.
Class: Cellular Processes > Cellular community - prokaryotes

Genes:
  secG (N4R57_07285): preprotein translocase subunit SecG [K03075]
  secY (N4R57_15250): preprotein translocase subunit SecY [K03076]
